# Carbapenem biosynthesis - Ligilactobacillus salivarius CECT 5713
KEGG pathway lsi00332
Organism: Ligilactobacillus salivarius CECT 5713 (Prokaryotes > Bacteria > Bacilli > Ligilactobacillus)
Projected from a reference pathway through KEGG orthologs, so not all of it need apply to this organism.
Class: Metabolism > Biosynthesis of other secondary metabolites

Carbapenems are broad-spectrum beta-lactam antibiotics, which are often considered as the antibiotics of last resort. A naturally occurring carbapenem, thienamycin, was first discovered in Streptomyces cattleya. This diagram shows how a simple carbapenem, carbapenem-3-carboxylate, is synthesized from malonyl-CoA and pyrroline-5-carboxylate. For structurally complex carbapenems, such as thienamycin, olivanic acid, epi-thienamycin and carbapenems of the OA-6129 group, uncertainty remains about the mechanism and timing for the inversion of the C-5 carbapenam bridgehead, the desaturation of the C-2/C-3 bond and the attachment of the C-2 and C-6 side chains.

## Reactions
L-Glutamate => L-Glutamyl 5-phosphate. ATP + L-Glutamate <=> ADP + L-Glutamyl 5-phosphate (R00239, EC 2.7.2.11). Catalysed by glutamate 5-kinase: proB (HN6_01355).
L-Glutamyl 5-phosphate => L-Glutamate 5-semialdehyde. L-Glutamate 5-semialdehyde + Orthophosphate + NADP+ <=> L-Glutamyl 5-phosphate + NADPH + H+ (R03313, EC 1.2.1.41). Catalysed by glutamate-5-semialdehyde dehydrogenase: proA (HN6_01354).

## Compounds on the reference map, across all species
CoA; L-Glutamate; Malonyl-CoA; L-Proline; Pantetheine; Pantetheine 4'-phosphate; L-Glutamate 5-semialdehyde; L-Glutamyl 5-phosphate; (S)-1-Pyrroline-5-carboxylate; Thienamycin; (5R)-Carbapen-2-em-3-carboxylate; Epithienamycin E; (2S,5S)-trans-Carboxymethylproline; (3S,5S)-Carbapenam-3-carboxylic acid; 8-Dehydroxythienamycin; Northienamycin; PS-5; OA-6129 B1; OA-6129 B2; N-Acetylthienamycin; Epithienamycin F; OA-6129 A; OA-6129 C; MM 4550; Deacetylepithienamycin F; C20818; C20819; 2,3-Dihydrothienamycin; C20821; C20822; C20823; (2R,3R,5R)-2-(S-Pantetheinyl)-carbapenam-3-carboxylate; (2R,3R,5S,6R)-6-(Methyl)-2-(S-pantetheinyl)-carbapenam-3-carboxylate; (2R,3R,5S,6R)-6-(Ethyl)-2-(S-pantetheinyl)-carbapenam-3-carboxylate; C23073

## Related pathways
Arginine and proline metabolism
